Central Metabolism in Leptospira broomii serovar Hurstbridge str 5399
Subsystem of EMBL GEMs Leptospira broomii serovar Hurstbridge str 5399, a genome-scale metabolic model of Leptospira broomii serovar Hurstbridge str 5399. It holds 3 reactions and 6 genes.
The model file names no subsystems; reactions are grouped by the subsystem or pathway that their identifiers have in BiGG, VMH, KEGG or MetaCyc, so a group may be only a fragment of its pathway.

- Menaquinone 8 [cytosol] + Succinate [cytosol] + 2 H+ [periplasm] → Fumarate [cytosol] + 2 H+ [cytosol] + Menaquinol 8 [cytosol]. Fumarate reductase / succinate dehydrogenase (irreversible) (periplasmic, membrane potential dissipating), encoded by WP_010569953.1 and WP_010569954.1 and WP_010569955.1.
- FAD + Glycerol 3-phosphate → Dihydroxyacetone phosphate + FADH2 in the cytosol. Glycerol-3-phosphate dehydrogenase (FAD) (EC 1.1.99.5), encoded by WP_010569623.1 or WP_010569751.1.
- H+ + NADPH + Succinic semialdehyde ⇌ Gamma-hydroxybutyrate + NADP+ in the cytosol. Gamma-hydroxybutyrate dehydrogenase (NADPH) (EC 1.1.1.-, 1.1.1.), encoded by WP_010569930.1.